A KEGG organism pathway
Organism: Janibacter melonis (Prokaryotes > Bacteria > Actinomycetota > Janibacter)
Projected from a reference pathway through KEGG orthologs, so not all of it need apply to this organism.

## Reactions
  L-Tryptophan => L-Formylkynurenine. L-Tryptophan + Oxygen <=> L-Formylkynurenine (R00678, EC 1.13.11.11). Catalysed by tryptophan 2,3-dioxygenase: kynA (EEW87_008950).
  3-Hydroxy-L-kynurenine => 3-Hydroxyanthranilate. 3-Hydroxy-L-kynurenine + H2O <=> 3-Hydroxyanthranilate + L-Alanine (R02668, EC 3.7.1.3). Catalysed by kynureninase: kynU (EEW87_008965).
  2-Aminomuconate semialdehyde => 2-Aminomuconate. 2-Aminomuconate semialdehyde + NAD+ + H2O <=> 2-Aminomuconate + H+ + NADH (R03889, EC 1.2.1.32). Catalysed by aminomuconate-semialdehyde/2-hydroxymuconate-6-semialdehyde dehydrogenase: EEW87_015430.
  3-Hydroxyanthranilate => Cinnavalininate. 2 3-Hydroxyanthranilate + 4 Oxygen <=> Cinnavalininate + 2 Superoxide + 2 Hydrogen peroxide + 2 H+ (R02670, EC 1.11.1.21, 1.11.1.6). Catalysed by catalase: EEW87_006170, EEW87_013350; catalase-peroxidase: katG (EEW87_012720).
  (Indol-3-yl)acetamide => Indole-3-acetate. (Indol-3-yl)acetamide + H2O <=> Indole-3-acetate + Ammonia (R03096, EC 3.5.1.4). Catalysed by amidase: EEW87_001565.
  L-Formylkynurenine => Formylanthranilate. L-Formylkynurenine + H2O <=> Formylanthranilate + L-Alanine (R03936, EC 3.7.1.3). Catalysed by kynureninase: kynU.
  L-Kynurenine => Anthranilate. L-Kynurenine + H2O <=> Anthranilate + L-Alanine (R00987, EC 3.7.1.3). Catalysed by kynureninase: kynU.
  2-Oxoadipate => Glutaryl-CoA. 2-Oxoadipate + CoA + NAD+ <=> Glutaryl-CoA + CO2 + NADH + H+ (R01933, EC 1.2.1.-). Catalysed by dihydrolipoyl dehydrogenase: lpdA (EEW87_005245), lpdA (EEW87_008715).
  Glutaryl-CoA => Crotonoyl-CoA. Glutaryl-CoA + Electron-transferring flavoprotein <=> Crotonoyl-CoA + Reduced electron-transferring flavoprotein + CO2 (R02488, EC 1.3.8.6). Catalysed by glutaryl-CoA dehydrogenase: EEW87_002725.
  Crotonoyl-CoA => (S)-3-Hydroxybutanoyl-CoA. (S)-3-Hydroxybutanoyl-CoA <=> Crotonoyl-CoA + H2O (R03026, EC 4.2.1.17). Catalysed by enoyl-CoA hydratase: EEW87_010405.
  Acetoacetyl-CoA => Acetyl-CoA. 2 Acetyl-CoA <=> CoA + Acetoacetyl-CoA (R00238, EC 2.3.1.9). Catalysed by acetyl-CoA C-acetyltransferase: EEW87_000940, EEW87_003125, EEW87_007950, EEW87_010475, EEW87_016130, EEW87_016135.

Name of this pathway: Tryptophan metabolism - Janibacter melonis
KEGG pathway jme00380
Class: Metabolism > Amino acid metabolism
